Phosphatidylcholine biosynthesis in [Emmonsia] crescens

Class: Phospholipid metabolism. Proteins placed by automatic annotation (unreviewed entries).

Member: phosphatidylethanolamine N-methyltransferase (EC 2.1.1.17). Genes: GX50_03982 (A0A2B7ZIR4)
  a 1,2-diacyl-sn-glycero-3-phosphoethanolamine + S-adenosyl-L-methionine = a 1,2-diacyl-sn-glycero-3-phospho-N-methylethanolamine + S-adenosyl-L-homocysteine + H(+) [RHEA:11164]
Member: phosphatidyl-N-methylethanolamine N-methyltransferase (EC 2.1.1.71). Genes: GX50_03087 (A0A2B7ZCE2)
  a 1,2-diacyl-sn-glycero-3-phospho-N-methylethanolamine + S-adenosyl-L-methionine = a 1,2-diacyl-sn-glycero-3-phospho-N,N-dimethylethanolamine + S-adenosyl-L-homocysteine + H(+) [RHEA:32735]
  a 1,2-diacyl-sn-glycero-3-phospho-N,N-dimethylethanolamine + S-adenosyl-L-methionine = a 1,2-diacyl-sn-glycero-3-phosphocholine + S-adenosyl-L-homocysteine + H(+) [RHEA:32739]
